# Exopolysaccharide biosynthesis - Paracoccus seriniphilus
KEGG pathway psew00543
Organism: Paracoccus seriniphilus (Prokaryotes > Bacteria > Alphaproteobacteria > Paracoccus)
Derived from the reference map by orthology, which does not show that the pathway is active here.
Class: Metabolism > Glycan biosynthesis and metabolism

Extracellular polysaccharides or exopolysaccharides (EPS) are diverse macromolecules synthesized by microorganisms and secreted into the surrounding environment. Major parts of biofilms for bacterial communities are formed by exopolysaccharides, such as colonic acid, alginate, Psl polysaccharide, poly-N-acetyl-glucosamine and vibrio polysaccharide. Other examples of EPSs include amylovoran and stewartan in plant-pathogenic bacteria, as well as industrially used xanthan.

## Genes
* cysE (JHW44_04915): serine O-acetyltransferase [K00640; EC 2.3.1.30]
* JHW44_08940: serine acetyltransferase [K00640; EC 2.3.1.30]
